Fatty Acid Metabolism in Yaniella halotolerans DSM 15476
Subsystem of EMBL GEMs Yaniella halotolerans DSM 15476, a genome-scale metabolic model of Yaniella halotolerans DSM 15476. It holds 3 reactions and 1 gene.
The model file names no subsystems; reactions are grouped by the subsystem or pathway that their identifiers have in BiGG, VMH, KEGG or MetaCyc, so a group may be only a fragment of its pathway.

reaction | equation | compartment | EC | gene rule | PMID
Fatty acid synthase  n C140 | Dodecanoate (n-C12:0) + 3 H+ + Malonyl-CoA + 2 NADPH => CO2 + CoA + H2O + 2 NADP+ + Tetradecanoate (n-C14:0) | cytosol | 2.3.1.85 | WP_022871653.1 | -
PLIPA1E160 | H2O + Phosphatidylethanolamine (dihexadecanoyl, n-C16:0) => 2-Acyl-sn-glycero-3-phosphoethanolamine (n-C16:0) + H+ + Hexadecanoate (n-C16:0) | cytosol | 3.1.1.32 | - | -
PLIPA1E180 | H2O + Phosphatidylethanolamine (dioctadecanoyl, n-C18:0) => 2-Acyl-sn-glycero-3-phosphoethanolamine (n-C18:0) + H+ + Octadecanoate (n-C18:0) | cytosol | 3.1.1.32 | - | -